L-leucine biosynthesis in Barrientosiimonas humi

Class: Amino-acid biosynthesis. Proteins placed by automatic annotation (unreviewed entries).

Sub-pathway: L-leucine from 3-methyl-2-oxobutanoate
Step 1 of 4: 2-isopropylmalate synthase (EC 2.3.3.13). Genes: leuA (FB554_1702, A0A542XCI0)
  3-methyl-2-oxobutanoate + acetyl-CoA + H2O = (2S)-2-isopropylmalate + CoA + H(+) [RHEA:21524]
Step 2 of 4: 3-isopropylmalate dehydratase (EC 4.2.1.33). Genes: leuD (FB554_1929, A0A542XD72), leuC (FB554_1930, A0A542XD78)
  (2R,3S)-3-isopropylmalate = (2S)-2-isopropylmalate [RHEA:32287]
Step 3 of 4: 3-isopropylmalate dehydrogenase (EC 1.1.1.85). Genes: leuB (FB554_0694, A0A542X9Q4)
  (2R,3S)-3-isopropylmalate + NAD(+) = 4-methyl-2-oxopentanoate + CO2 + NADH [RHEA:32271]
Step 4 of 4: branched-chain-amino-acid transaminase (EC 2.6.1.42). Genes: FB554_0695 (A0A542X9Q7)
  L-leucine + 2-oxoglutarate = 4-methyl-2-oxopentanoate + L-glutamate [RHEA:18321]
  L-valine + 2-oxoglutarate = 3-methyl-2-oxobutanoate + L-glutamate [RHEA:24813]
  L-isoleucine + 2-oxoglutarate = (S)-3-methyl-2-oxopentanoate + L-glutamate [RHEA:24801]
